Protein lipoylation via endogenous pathway in Thalassotalea algicola

Class: Protein modification. Proteins placed by automatic annotation (unreviewed entries).

Sub-pathway: protein N(6)-(lipoyl)lysine from octanoyl-[acyl-carrier-protein]
Step 1 of 2: lipoyl(octanoyl) transferase (EC 2.3.1.181). Genes: lipB (HII17_05500, A0A7Y0LD75)
  octanoyl-[ACP] + L-lysyl-[protein] = N(6)-octanoyl-L-lysyl-[protein] + holo-[ACP] + H(+) [RHEA:17665]
Step 2 of 2: lipoyl synthase (EC 2.8.1.8). Genes: lipA (HII17_05495, A0A7Y0LAL5)
  [[Fe-S] cluster scaffold protein carrying a second [4Fe-4S](2+) cluster] + N(6)-octanoyl-L-lysyl-[protein] + 2 oxidized [2Fe-2S]-[ferredoxin] + 2 S-adenosyl-L-methionine + 4 H(+) = [[Fe-S] cluster scaffold protein] + N(6)-[(R)-dihydrolipoyl]-L-lysyl-[protein] + 4 Fe(3+) + 2 hydrogen sulfide + 2 5'-deoxyadenosine + 2 L-methionine + 2 reduced [2Fe-2S]-[ferredoxin] [RHEA:16585]
